Pathway: Ubiquinone and other terpenoid-quinone biosynthesis - Tetragenococcus koreensis
KEGG pathway tkr00130
Organism: Tetragenococcus koreensis (Prokaryotes > Bacteria > Bacilli > Tetragenococcus)
Genes are placed on KEGG's reference pathway by orthology. The organism may not use every step.
Class: Metabolism > Metabolism of cofactors and vitamins

Menaquinone biosynthesis, chorismate (+ polyprenyl-PP) => menaquinol (module M00116, partly present)
1. Chorismate <=> Isochorismate. Reaction R01717. No gene is listed for this step.
2. Isochorismate => 2-Succinyl-5-enolpyruvyl-6-hydroxy-3-cyclohexene-1-carboxylate. Reaction R08165. No gene is listed for this step.
3. 2-Succinyl-5-enolpyruvyl-6-hydroxy-3-cyclohexene-1-carboxylate => (1R,6R)-6-Hydroxy-2-succinylcyclohexa-2,4-diene-1-carboxylate. Reaction R08166. No gene is listed for this step.
4. (1R,6R)-6-Hydroxy-2-succinylcyclohexa-2,4-diene-1-carboxylate => 2-Succinylbenzoate. Reaction R04031. No gene is listed for this step.
5. 2-Succinylbenzoate => 2-Succinylbenzoyl-CoA. ATP + 2-Succinylbenzoate + CoA <=> AMP + Diphosphate + 2-Succinylbenzoyl-CoA (R04030, EC 6.2.1.26). Catalysed by o-succinylbenzoate---CoA ligase: menE (C7K43_11540).
6. 2-Succinylbenzoyl-CoA <=> 1,4-Dihydroxy-2-naphthoyl-CoA. 2-Succinylbenzoyl-CoA <=> 1,4-Dihydroxy-2-naphthoyl-CoA + H2O (R07263, EC 4.1.3.36). Catalysed by naphthoate synthase: C7K43_11535.
7. 1,4-Dihydroxy-2-naphthoyl-CoA => 1,4-Dihydroxy-2-naphthoate. 1,4-Dihydroxy-2-naphthoyl-CoA + H2O <=> 1,4-Dihydroxy-2-naphthoate + CoA (R07262, EC 3.1.2.28). Catalysed by 1,4-dihydroxy-2-naphthoyl-CoA hydrolase: C7K43_11530.
8. 1,4-Dihydroxy-2-naphthoate + all-trans-Polyprenyl diphosphate => Demethylmenaquinol. all-trans-Polyprenyl diphosphate + 1,4-Dihydroxy-2-naphthoate <=> Demethylmenaquinol + Diphosphate + CO2 (R10757, EC 2.5.1.74). Catalysed by 1,4-dihydroxy-2-naphthoate polyprenyltransferase: C7K43_08805, C7K43_10130.
9. Demethylmenaquinol => Menaquinol. Demethylmenaquinol + S-Adenosyl-L-methionine <=> Menaquinol + S-Adenosyl-L-homocysteine (R09736, EC 2.1.1.163). Catalysed by demethylmenaquinone methyltransferase / 2-methoxy-6-polyprenyl-1,4-benzoquinol methylase: C7K43_06815.

Further reactions
  2-Methoxy-6-all-trans-polyprenyl-1,4-benzoquinol => 5-Methoxy-2-methyl-3-(all-trans-polyprenyl)benzene-1,4-diol. S-Adenosyl-L-methionine + 2-Methoxy-6-all-trans-polyprenyl-1,4-benzoquinol <=> S-Adenosyl-L-homocysteine + 5-Methoxy-2-methyl-3-(all-trans-polyprenyl)benzene-1,4-diol (R09737, EC 2.1.1.201). Catalysed by demethylmenaquinone methyltransferase / 2-methoxy-6-polyprenyl-1,4-benzoquinol methylase: C7K43_06815.
  Phylloquinone => Phylloquinol. Phylloquinone + NADH + H+ <=> Phylloquinol + NAD+ (R03816, EC 1.6.5.2). Catalysed by NAD(P)H dehydrogenase (quinone): C7K43_00580.
  Menaquinone => Menaquinol. Menaquinone + H+ + NADH <=> Menaquinol + NAD+ (R02964, EC 1.6.5.2). Catalysed by NAD(P)H dehydrogenase (quinone): C7K43_00580.
  2-Polyprenyl-6-methoxy-1,4-benzoquinone + S-Adenosyl-L-methionine <=> 2-Polyprenyl-3-methyl-6-methoxy-1,4-benzoquinone + S-Adenosyl-L-homocysteine (R08774). Catalysed by demethylmenaquinone methyltransferase / 2-methoxy-6-polyprenyl-1,4-benzoquinol methylase: C7K43_06815.
